Organism: Amborella trichopoda
Source: PlantRegMap (part 1 of 2)
Method: promoter scan with the factor's binding motif, no further support

Genes with the motif in their promoter (943):
evm_27.TU.AmTr_v1.0_scaffold00001.106, evm_27.TU.AmTr_v1.0_scaffold00001.111, evm_27.TU.AmTr_v1.0_scaffold00001.112, evm_27.TU.AmTr_v1.0_scaffold00001.119, evm_27.TU.AmTr_v1.0_scaffold00001.127, evm_27.TU.AmTr_v1.0_scaffold00001.130, evm_27.TU.AmTr_v1.0_scaffold00001.139, evm_27.TU.AmTr_v1.0_scaffold00001.143, evm_27.TU.AmTr_v1.0_scaffold00001.156, evm_27.TU.AmTr_v1.0_scaffold00001.167, evm_27.TU.AmTr_v1.0_scaffold00001.180, evm_27.TU.AmTr_v1.0_scaffold00001.195, evm_27.TU.AmTr_v1.0_scaffold00001.211, evm_27.TU.AmTr_v1.0_scaffold00001.213, evm_27.TU.AmTr_v1.0_scaffold00001.215, evm_27.TU.AmTr_v1.0_scaffold00001.235, evm_27.TU.AmTr_v1.0_scaffold00001.26, evm_27.TU.AmTr_v1.0_scaffold00001.266, evm_27.TU.AmTr_v1.0_scaffold00001.278, evm_27.TU.AmTr_v1.0_scaffold00001.363, evm_27.TU.AmTr_v1.0_scaffold00001.383, evm_27.TU.AmTr_v1.0_scaffold00001.399, evm_27.TU.AmTr_v1.0_scaffold00001.403, evm_27.TU.AmTr_v1.0_scaffold00001.430, evm_27.TU.AmTr_v1.0_scaffold00001.453,
evm_27.TU.AmTr_v1.0_scaffold00001.485, evm_27.TU.AmTr_v1.0_scaffold00001.494, evm_27.TU.AmTr_v1.0_scaffold00001.509, evm_27.TU.AmTr_v1.0_scaffold00001.517, evm_27.TU.AmTr_v1.0_scaffold00001.554, evm_27.TU.AmTr_v1.0_scaffold00001.582, evm_27.TU.AmTr_v1.0_scaffold00001.59, evm_27.TU.AmTr_v1.0_scaffold00001.66, evm_27.TU.AmTr_v1.0_scaffold00002.11, evm_27.TU.AmTr_v1.0_scaffold00002.117, evm_27.TU.AmTr_v1.0_scaffold00002.129, evm_27.TU.AmTr_v1.0_scaffold00002.20, evm_27.TU.AmTr_v1.0_scaffold00002.206, evm_27.TU.AmTr_v1.0_scaffold00002.241, evm_27.TU.AmTr_v1.0_scaffold00002.255, evm_27.TU.AmTr_v1.0_scaffold00002.261, evm_27.TU.AmTr_v1.0_scaffold00002.301, evm_27.TU.AmTr_v1.0_scaffold00002.303, evm_27.TU.AmTr_v1.0_scaffold00002.315, evm_27.TU.AmTr_v1.0_scaffold00002.338, evm_27.TU.AmTr_v1.0_scaffold00002.391, evm_27.TU.AmTr_v1.0_scaffold00002.395, evm_27.TU.AmTr_v1.0_scaffold00002.397, evm_27.TU.AmTr_v1.0_scaffold00002.517, evm_27.TU.AmTr_v1.0_scaffold00002.538,
evm_27.TU.AmTr_v1.0_scaffold00002.546, evm_27.TU.AmTr_v1.0_scaffold00002.560, evm_27.TU.AmTr_v1.0_scaffold00002.57, evm_27.TU.AmTr_v1.0_scaffold00002.59, evm_27.TU.AmTr_v1.0_scaffold00002.639, evm_27.TU.AmTr_v1.0_scaffold00002.640, evm_27.TU.AmTr_v1.0_scaffold00002.668, evm_27.TU.AmTr_v1.0_scaffold00002.94, evm_27.TU.AmTr_v1.0_scaffold00002.96, evm_27.TU.AmTr_v1.0_scaffold00003.137, evm_27.TU.AmTr_v1.0_scaffold00003.187, evm_27.TU.AmTr_v1.0_scaffold00003.213, evm_27.TU.AmTr_v1.0_scaffold00003.228, evm_27.TU.AmTr_v1.0_scaffold00003.245, evm_27.TU.AmTr_v1.0_scaffold00003.259, evm_27.TU.AmTr_v1.0_scaffold00003.279, evm_27.TU.AmTr_v1.0_scaffold00003.285, evm_27.TU.AmTr_v1.0_scaffold00003.286, evm_27.TU.AmTr_v1.0_scaffold00003.304, evm_27.TU.AmTr_v1.0_scaffold00003.305, evm_27.TU.AmTr_v1.0_scaffold00003.337, evm_27.TU.AmTr_v1.0_scaffold00003.364, evm_27.TU.AmTr_v1.0_scaffold00003.374, evm_27.TU.AmTr_v1.0_scaffold00003.391, evm_27.TU.AmTr_v1.0_scaffold00003.403,
evm_27.TU.AmTr_v1.0_scaffold00003.43, evm_27.TU.AmTr_v1.0_scaffold00003.47, evm_27.TU.AmTr_v1.0_scaffold00003.54, evm_27.TU.AmTr_v1.0_scaffold00003.73, evm_27.TU.AmTr_v1.0_scaffold00003.83, evm_27.TU.AmTr_v1.0_scaffold00004.17, evm_27.TU.AmTr_v1.0_scaffold00004.180, evm_27.TU.AmTr_v1.0_scaffold00004.265, evm_27.TU.AmTr_v1.0_scaffold00004.289, evm_27.TU.AmTr_v1.0_scaffold00005.123, evm_27.TU.AmTr_v1.0_scaffold00005.130, evm_27.TU.AmTr_v1.0_scaffold00005.197, evm_27.TU.AmTr_v1.0_scaffold00005.22, evm_27.TU.AmTr_v1.0_scaffold00005.33, evm_27.TU.AmTr_v1.0_scaffold00006.134, evm_27.TU.AmTr_v1.0_scaffold00006.147, evm_27.TU.AmTr_v1.0_scaffold00006.167, evm_27.TU.AmTr_v1.0_scaffold00006.188, evm_27.TU.AmTr_v1.0_scaffold00006.267, evm_27.TU.AmTr_v1.0_scaffold00006.283, evm_27.TU.AmTr_v1.0_scaffold00006.321, evm_27.TU.AmTr_v1.0_scaffold00006.323, evm_27.TU.AmTr_v1.0_scaffold00006.34, evm_27.TU.AmTr_v1.0_scaffold00006.35, evm_27.TU.AmTr_v1.0_scaffold00006.39,
evm_27.TU.AmTr_v1.0_scaffold00006.45, evm_27.TU.AmTr_v1.0_scaffold00006.55, evm_27.TU.AmTr_v1.0_scaffold00006.72, evm_27.TU.AmTr_v1.0_scaffold00006.96, evm_27.TU.AmTr_v1.0_scaffold00007.116, evm_27.TU.AmTr_v1.0_scaffold00007.150, evm_27.TU.AmTr_v1.0_scaffold00007.2, evm_27.TU.AmTr_v1.0_scaffold00007.214, evm_27.TU.AmTr_v1.0_scaffold00007.225, evm_27.TU.AmTr_v1.0_scaffold00007.228, evm_27.TU.AmTr_v1.0_scaffold00007.239, evm_27.TU.AmTr_v1.0_scaffold00007.24, evm_27.TU.AmTr_v1.0_scaffold00007.243, evm_27.TU.AmTr_v1.0_scaffold00007.251, evm_27.TU.AmTr_v1.0_scaffold00007.254, evm_27.TU.AmTr_v1.0_scaffold00007.26, evm_27.TU.AmTr_v1.0_scaffold00007.272, evm_27.TU.AmTr_v1.0_scaffold00007.290, evm_27.TU.AmTr_v1.0_scaffold00007.301, evm_27.TU.AmTr_v1.0_scaffold00007.325, evm_27.TU.AmTr_v1.0_scaffold00007.381, evm_27.TU.AmTr_v1.0_scaffold00007.384, evm_27.TU.AmTr_v1.0_scaffold00007.41, evm_27.TU.AmTr_v1.0_scaffold00007.47, evm_27.TU.AmTr_v1.0_scaffold00007.78,
evm_27.TU.AmTr_v1.0_scaffold00007.81, evm_27.TU.AmTr_v1.0_scaffold00007.82, evm_27.TU.AmTr_v1.0_scaffold00008.151, evm_27.TU.AmTr_v1.0_scaffold00008.219, evm_27.TU.AmTr_v1.0_scaffold00008.22, evm_27.TU.AmTr_v1.0_scaffold00008.23, evm_27.TU.AmTr_v1.0_scaffold00008.239, evm_27.TU.AmTr_v1.0_scaffold00008.5, evm_27.TU.AmTr_v1.0_scaffold00008.62, evm_27.TU.AmTr_v1.0_scaffold00008.7, evm_27.TU.AmTr_v1.0_scaffold00008.86, evm_27.TU.AmTr_v1.0_scaffold00008.87, evm_27.TU.AmTr_v1.0_scaffold00008.88, evm_27.TU.AmTr_v1.0_scaffold00009.102, evm_27.TU.AmTr_v1.0_scaffold00009.121, evm_27.TU.AmTr_v1.0_scaffold00009.139, evm_27.TU.AmTr_v1.0_scaffold00009.169, evm_27.TU.AmTr_v1.0_scaffold00009.171, evm_27.TU.AmTr_v1.0_scaffold00009.175, evm_27.TU.AmTr_v1.0_scaffold00009.241, evm_27.TU.AmTr_v1.0_scaffold00009.25, evm_27.TU.AmTr_v1.0_scaffold00009.288, evm_27.TU.AmTr_v1.0_scaffold00009.343, evm_27.TU.AmTr_v1.0_scaffold00009.361, evm_27.TU.AmTr_v1.0_scaffold00009.371,
evm_27.TU.AmTr_v1.0_scaffold00009.408, evm_27.TU.AmTr_v1.0_scaffold00009.426, evm_27.TU.AmTr_v1.0_scaffold00009.435, evm_27.TU.AmTr_v1.0_scaffold00010.198, evm_27.TU.AmTr_v1.0_scaffold00010.200, evm_27.TU.AmTr_v1.0_scaffold00010.214, evm_27.TU.AmTr_v1.0_scaffold00010.368, evm_27.TU.AmTr_v1.0_scaffold00010.380, evm_27.TU.AmTr_v1.0_scaffold00010.474, evm_27.TU.AmTr_v1.0_scaffold00010.535, evm_27.TU.AmTr_v1.0_scaffold00010.539, evm_27.TU.AmTr_v1.0_scaffold00010.70, evm_27.TU.AmTr_v1.0_scaffold00010.96, evm_27.TU.AmTr_v1.0_scaffold00011.1, evm_27.TU.AmTr_v1.0_scaffold00011.121, evm_27.TU.AmTr_v1.0_scaffold00011.131, evm_27.TU.AmTr_v1.0_scaffold00011.155, evm_27.TU.AmTr_v1.0_scaffold00011.200, evm_27.TU.AmTr_v1.0_scaffold00011.207, evm_27.TU.AmTr_v1.0_scaffold00011.40, evm_27.TU.AmTr_v1.0_scaffold00011.65, evm_27.TU.AmTr_v1.0_scaffold00011.73, evm_27.TU.AmTr_v1.0_scaffold00012.101, evm_27.TU.AmTr_v1.0_scaffold00012.232, evm_27.TU.AmTr_v1.0_scaffold00012.258,
evm_27.TU.AmTr_v1.0_scaffold00012.292, evm_27.TU.AmTr_v1.0_scaffold00012.297, evm_27.TU.AmTr_v1.0_scaffold00012.322, evm_27.TU.AmTr_v1.0_scaffold00012.43, evm_27.TU.AmTr_v1.0_scaffold00012.44, evm_27.TU.AmTr_v1.0_scaffold00012.72, evm_27.TU.AmTr_v1.0_scaffold00012.85, evm_27.TU.AmTr_v1.0_scaffold00013.101, evm_27.TU.AmTr_v1.0_scaffold00013.107, evm_27.TU.AmTr_v1.0_scaffold00013.120, evm_27.TU.AmTr_v1.0_scaffold00013.122, evm_27.TU.AmTr_v1.0_scaffold00013.131, evm_27.TU.AmTr_v1.0_scaffold00013.191, evm_27.TU.AmTr_v1.0_scaffold00013.208, evm_27.TU.AmTr_v1.0_scaffold00013.218, evm_27.TU.AmTr_v1.0_scaffold00013.236, evm_27.TU.AmTr_v1.0_scaffold00013.254, evm_27.TU.AmTr_v1.0_scaffold00013.264, evm_27.TU.AmTr_v1.0_scaffold00013.272, evm_27.TU.AmTr_v1.0_scaffold00013.280, evm_27.TU.AmTr_v1.0_scaffold00013.40, evm_27.TU.AmTr_v1.0_scaffold00014.115, evm_27.TU.AmTr_v1.0_scaffold00014.37, evm_27.TU.AmTr_v1.0_scaffold00014.40, evm_27.TU.AmTr_v1.0_scaffold00014.42,
evm_27.TU.AmTr_v1.0_scaffold00014.70, evm_27.TU.AmTr_v1.0_scaffold00015.115, evm_27.TU.AmTr_v1.0_scaffold00015.126, evm_27.TU.AmTr_v1.0_scaffold00015.76, evm_27.TU.AmTr_v1.0_scaffold00016.113, evm_27.TU.AmTr_v1.0_scaffold00016.145, evm_27.TU.AmTr_v1.0_scaffold00016.220, evm_27.TU.AmTr_v1.0_scaffold00016.222, evm_27.TU.AmTr_v1.0_scaffold00016.246, evm_27.TU.AmTr_v1.0_scaffold00016.266, evm_27.TU.AmTr_v1.0_scaffold00016.276, evm_27.TU.AmTr_v1.0_scaffold00016.366, evm_27.TU.AmTr_v1.0_scaffold00016.41, evm_27.TU.AmTr_v1.0_scaffold00016.45, evm_27.TU.AmTr_v1.0_scaffold00016.61, evm_27.TU.AmTr_v1.0_scaffold00016.64, evm_27.TU.AmTr_v1.0_scaffold00017.148, evm_27.TU.AmTr_v1.0_scaffold00017.205, evm_27.TU.AmTr_v1.0_scaffold00017.249, evm_27.TU.AmTr_v1.0_scaffold00017.64, evm_27.TU.AmTr_v1.0_scaffold00018.154, evm_27.TU.AmTr_v1.0_scaffold00018.155, evm_27.TU.AmTr_v1.0_scaffold00018.162, evm_27.TU.AmTr_v1.0_scaffold00018.168, evm_27.TU.AmTr_v1.0_scaffold00018.17,
evm_27.TU.AmTr_v1.0_scaffold00018.171, evm_27.TU.AmTr_v1.0_scaffold00018.59, evm_27.TU.AmTr_v1.0_scaffold00018.8, evm_27.TU.AmTr_v1.0_scaffold00018.96, evm_27.TU.AmTr_v1.0_scaffold00019.175, evm_27.TU.AmTr_v1.0_scaffold00019.203, evm_27.TU.AmTr_v1.0_scaffold00019.213, evm_27.TU.AmTr_v1.0_scaffold00019.234, evm_27.TU.AmTr_v1.0_scaffold00019.257, evm_27.TU.AmTr_v1.0_scaffold00019.264, evm_27.TU.AmTr_v1.0_scaffold00019.266, evm_27.TU.AmTr_v1.0_scaffold00019.269, evm_27.TU.AmTr_v1.0_scaffold00019.311, evm_27.TU.AmTr_v1.0_scaffold00019.318, evm_27.TU.AmTr_v1.0_scaffold00019.324, evm_27.TU.AmTr_v1.0_scaffold00019.446, evm_27.TU.AmTr_v1.0_scaffold00019.460, evm_27.TU.AmTr_v1.0_scaffold00019.67, evm_27.TU.AmTr_v1.0_scaffold00019.72, evm_27.TU.AmTr_v1.0_scaffold00020.10, evm_27.TU.AmTr_v1.0_scaffold00020.13, evm_27.TU.AmTr_v1.0_scaffold00020.19, evm_27.TU.AmTr_v1.0_scaffold00020.37, evm_27.TU.AmTr_v1.0_scaffold00020.44, evm_27.TU.AmTr_v1.0_scaffold00020.75,
evm_27.TU.AmTr_v1.0_scaffold00021.149, evm_27.TU.AmTr_v1.0_scaffold00021.199, evm_27.TU.AmTr_v1.0_scaffold00021.207, evm_27.TU.AmTr_v1.0_scaffold00021.229, evm_27.TU.AmTr_v1.0_scaffold00021.256, evm_27.TU.AmTr_v1.0_scaffold00021.26, evm_27.TU.AmTr_v1.0_scaffold00021.267, evm_27.TU.AmTr_v1.0_scaffold00021.287, evm_27.TU.AmTr_v1.0_scaffold00021.299, evm_27.TU.AmTr_v1.0_scaffold00021.37, evm_27.TU.AmTr_v1.0_scaffold00021.52, evm_27.TU.AmTr_v1.0_scaffold00021.55, evm_27.TU.AmTr_v1.0_scaffold00021.61, evm_27.TU.AmTr_v1.0_scaffold00021.99, evm_27.TU.AmTr_v1.0_scaffold00022.101, evm_27.TU.AmTr_v1.0_scaffold00022.15, evm_27.TU.AmTr_v1.0_scaffold00022.160, evm_27.TU.AmTr_v1.0_scaffold00022.24, evm_27.TU.AmTr_v1.0_scaffold00022.241, evm_27.TU.AmTr_v1.0_scaffold00022.253, evm_27.TU.AmTr_v1.0_scaffold00022.262, evm_27.TU.AmTr_v1.0_scaffold00022.284, evm_27.TU.AmTr_v1.0_scaffold00022.337, evm_27.TU.AmTr_v1.0_scaffold00022.345, evm_27.TU.AmTr_v1.0_scaffold00022.382,
evm_27.TU.AmTr_v1.0_scaffold00023.157, evm_27.TU.AmTr_v1.0_scaffold00023.16, evm_27.TU.AmTr_v1.0_scaffold00023.188, evm_27.TU.AmTr_v1.0_scaffold00023.230, evm_27.TU.AmTr_v1.0_scaffold00023.3, evm_27.TU.AmTr_v1.0_scaffold00023.50, evm_27.TU.AmTr_v1.0_scaffold00023.66, evm_27.TU.AmTr_v1.0_scaffold00023.83, evm_27.TU.AmTr_v1.0_scaffold00024.132, evm_27.TU.AmTr_v1.0_scaffold00024.143, evm_27.TU.AmTr_v1.0_scaffold00024.241, evm_27.TU.AmTr_v1.0_scaffold00024.287, evm_27.TU.AmTr_v1.0_scaffold00024.301, evm_27.TU.AmTr_v1.0_scaffold00024.336, evm_27.TU.AmTr_v1.0_scaffold00024.344, evm_27.TU.AmTr_v1.0_scaffold00024.346, evm_27.TU.AmTr_v1.0_scaffold00024.354, evm_27.TU.AmTr_v1.0_scaffold00024.83, evm_27.TU.AmTr_v1.0_scaffold00024.85, evm_27.TU.AmTr_v1.0_scaffold00024.88, evm_27.TU.AmTr_v1.0_scaffold00025.134, evm_27.TU.AmTr_v1.0_scaffold00025.141, evm_27.TU.AmTr_v1.0_scaffold00025.198, evm_27.TU.AmTr_v1.0_scaffold00025.226, evm_27.TU.AmTr_v1.0_scaffold00025.258,
evm_27.TU.AmTr_v1.0_scaffold00025.304, evm_27.TU.AmTr_v1.0_scaffold00025.363, evm_27.TU.AmTr_v1.0_scaffold00025.50, evm_27.TU.AmTr_v1.0_scaffold00025.64, evm_27.TU.AmTr_v1.0_scaffold00025.70, evm_27.TU.AmTr_v1.0_scaffold00025.75, evm_27.TU.AmTr_v1.0_scaffold00026.17, evm_27.TU.AmTr_v1.0_scaffold00026.31, evm_27.TU.AmTr_v1.0_scaffold00026.44, evm_27.TU.AmTr_v1.0_scaffold00027.105, evm_27.TU.AmTr_v1.0_scaffold00027.107, evm_27.TU.AmTr_v1.0_scaffold00027.110, evm_27.TU.AmTr_v1.0_scaffold00027.121, evm_27.TU.AmTr_v1.0_scaffold00027.14, evm_27.TU.AmTr_v1.0_scaffold00027.160, evm_27.TU.AmTr_v1.0_scaffold00027.17, evm_27.TU.AmTr_v1.0_scaffold00027.24, evm_27.TU.AmTr_v1.0_scaffold00027.25, evm_27.TU.AmTr_v1.0_scaffold00027.29, evm_27.TU.AmTr_v1.0_scaffold00028.109, evm_27.TU.AmTr_v1.0_scaffold00028.119, evm_27.TU.AmTr_v1.0_scaffold00028.132, evm_27.TU.AmTr_v1.0_scaffold00028.135, evm_27.TU.AmTr_v1.0_scaffold00028.30, evm_27.TU.AmTr_v1.0_scaffold00028.33,
evm_27.TU.AmTr_v1.0_scaffold00028.48, evm_27.TU.AmTr_v1.0_scaffold00028.61, evm_27.TU.AmTr_v1.0_scaffold00028.8, evm_27.TU.AmTr_v1.0_scaffold00028.91, evm_27.TU.AmTr_v1.0_scaffold00029.114, evm_27.TU.AmTr_v1.0_scaffold00029.207, evm_27.TU.AmTr_v1.0_scaffold00029.284, evm_27.TU.AmTr_v1.0_scaffold00029.291, evm_27.TU.AmTr_v1.0_scaffold00029.328, evm_27.TU.AmTr_v1.0_scaffold00029.333, evm_27.TU.AmTr_v1.0_scaffold00029.340, evm_27.TU.AmTr_v1.0_scaffold00029.384, evm_27.TU.AmTr_v1.0_scaffold00030.116, evm_27.TU.AmTr_v1.0_scaffold00030.155, evm_27.TU.AmTr_v1.0_scaffold00030.192, evm_27.TU.AmTr_v1.0_scaffold00030.219, evm_27.TU.AmTr_v1.0_scaffold00030.223, evm_27.TU.AmTr_v1.0_scaffold00030.41, evm_27.TU.AmTr_v1.0_scaffold00030.48, evm_27.TU.AmTr_v1.0_scaffold00030.61, evm_27.TU.AmTr_v1.0_scaffold00030.67, evm_27.TU.AmTr_v1.0_scaffold00030.72, evm_27.TU.AmTr_v1.0_scaffold00030.82, evm_27.TU.AmTr_v1.0_scaffold00031.111, evm_27.TU.AmTr_v1.0_scaffold00031.46,
evm_27.TU.AmTr_v1.0_scaffold00031.47, evm_27.TU.AmTr_v1.0_scaffold00032.10, evm_27.TU.AmTr_v1.0_scaffold00032.142, evm_27.TU.AmTr_v1.0_scaffold00032.170, evm_27.TU.AmTr_v1.0_scaffold00032.18, evm_27.TU.AmTr_v1.0_scaffold00032.180, evm_27.TU.AmTr_v1.0_scaffold00032.191, evm_27.TU.AmTr_v1.0_scaffold00032.199, evm_27.TU.AmTr_v1.0_scaffold00032.244, evm_27.TU.AmTr_v1.0_scaffold00032.27, evm_27.TU.AmTr_v1.0_scaffold00032.73, evm_27.TU.AmTr_v1.0_scaffold00032.9, evm_27.TU.AmTr_v1.0_scaffold00033.159, evm_27.TU.AmTr_v1.0_scaffold00033.174, evm_27.TU.AmTr_v1.0_scaffold00033.181, evm_27.TU.AmTr_v1.0_scaffold00033.199, evm_27.TU.AmTr_v1.0_scaffold00033.253, evm_27.TU.AmTr_v1.0_scaffold00033.77, evm_27.TU.AmTr_v1.0_scaffold00033.89, evm_27.TU.AmTr_v1.0_scaffold00034.121, evm_27.TU.AmTr_v1.0_scaffold00034.15, evm_27.TU.AmTr_v1.0_scaffold00034.88, evm_27.TU.AmTr_v1.0_scaffold00034.89, evm_27.TU.AmTr_v1.0_scaffold00034.96, evm_27.TU.AmTr_v1.0_scaffold00035.18,
evm_27.TU.AmTr_v1.0_scaffold00035.43, evm_27.TU.AmTr_v1.0_scaffold00035.66, evm_27.TU.AmTr_v1.0_scaffold00035.8, evm_27.TU.AmTr_v1.0_scaffold00036.108, evm_27.TU.AmTr_v1.0_scaffold00036.121, evm_27.TU.AmTr_v1.0_scaffold00036.172, evm_27.TU.AmTr_v1.0_scaffold00036.179, evm_27.TU.AmTr_v1.0_scaffold00036.196, evm_27.TU.AmTr_v1.0_scaffold00036.54, evm_27.TU.AmTr_v1.0_scaffold00036.55, evm_27.TU.AmTr_v1.0_scaffold00036.87, evm_27.TU.AmTr_v1.0_scaffold00037.110, evm_27.TU.AmTr_v1.0_scaffold00037.138, evm_27.TU.AmTr_v1.0_scaffold00037.17, evm_27.TU.AmTr_v1.0_scaffold00037.39, evm_27.TU.AmTr_v1.0_scaffold00037.56, evm_27.TU.AmTr_v1.0_scaffold00037.62, evm_27.TU.AmTr_v1.0_scaffold00037.75, evm_27.TU.AmTr_v1.0_scaffold00037.82, evm_27.TU.AmTr_v1.0_scaffold00037.98, evm_27.TU.AmTr_v1.0_scaffold00038.108, evm_27.TU.AmTr_v1.0_scaffold00038.83, evm_27.TU.AmTr_v1.0_scaffold00039.142, evm_27.TU.AmTr_v1.0_scaffold00039.151, evm_27.TU.AmTr_v1.0_scaffold00039.155,
evm_27.TU.AmTr_v1.0_scaffold00039.173, evm_27.TU.AmTr_v1.0_scaffold00039.208, evm_27.TU.AmTr_v1.0_scaffold00039.31, evm_27.TU.AmTr_v1.0_scaffold00039.7, evm_27.TU.AmTr_v1.0_scaffold00039.93, evm_27.TU.AmTr_v1.0_scaffold00040.154, evm_27.TU.AmTr_v1.0_scaffold00040.233, evm_27.TU.AmTr_v1.0_scaffold00040.256, evm_27.TU.AmTr_v1.0_scaffold00040.7, evm_27.TU.AmTr_v1.0_scaffold00040.8, evm_27.TU.AmTr_v1.0_scaffold00040.90, evm_27.TU.AmTr_v1.0_scaffold00041.146, evm_27.TU.AmTr_v1.0_scaffold00041.161, evm_27.TU.AmTr_v1.0_scaffold00041.19, evm_27.TU.AmTr_v1.0_scaffold00041.223, evm_27.TU.AmTr_v1.0_scaffold00041.33, evm_27.TU.AmTr_v1.0_scaffold00042.55, evm_27.TU.AmTr_v1.0_scaffold00042.77, evm_27.TU.AmTr_v1.0_scaffold00043.43, evm_27.TU.AmTr_v1.0_scaffold00043.47, evm_27.TU.AmTr_v1.0_scaffold00043.53, evm_27.TU.AmTr_v1.0_scaffold00044.10, evm_27.TU.AmTr_v1.0_scaffold00044.129, evm_27.TU.AmTr_v1.0_scaffold00044.16, evm_27.TU.AmTr_v1.0_scaffold00044.167,
evm_27.TU.AmTr_v1.0_scaffold00044.175, evm_27.TU.AmTr_v1.0_scaffold00044.188, evm_27.TU.AmTr_v1.0_scaffold00044.21, evm_27.TU.AmTr_v1.0_scaffold00044.240, evm_27.TU.AmTr_v1.0_scaffold00044.249, evm_27.TU.AmTr_v1.0_scaffold00044.72, evm_27.TU.AmTr_v1.0_scaffold00045.128, evm_27.TU.AmTr_v1.0_scaffold00045.130, evm_27.TU.AmTr_v1.0_scaffold00045.137, evm_27.TU.AmTr_v1.0_scaffold00045.139, evm_27.TU.AmTr_v1.0_scaffold00045.148, evm_27.TU.AmTr_v1.0_scaffold00045.153, evm_27.TU.AmTr_v1.0_scaffold00045.285, evm_27.TU.AmTr_v1.0_scaffold00045.291, evm_27.TU.AmTr_v1.0_scaffold00045.292, evm_27.TU.AmTr_v1.0_scaffold00045.321, evm_27.TU.AmTr_v1.0_scaffold00046.100, evm_27.TU.AmTr_v1.0_scaffold00046.103, evm_27.TU.AmTr_v1.0_scaffold00046.11, evm_27.TU.AmTr_v1.0_scaffold00046.145, evm_27.TU.AmTr_v1.0_scaffold00046.180, evm_27.TU.AmTr_v1.0_scaffold00046.27, evm_27.TU.AmTr_v1.0_scaffold00046.49, evm_27.TU.AmTr_v1.0_scaffold00046.51, evm_27.TU.AmTr_v1.0_scaffold00046.66,
evm_27.TU.AmTr_v1.0_scaffold00046.76, evm_27.TU.AmTr_v1.0_scaffold00046.8, evm_27.TU.AmTr_v1.0_scaffold00047.118, evm_27.TU.AmTr_v1.0_scaffold00047.123, evm_27.TU.AmTr_v1.0_scaffold00047.129, evm_27.TU.AmTr_v1.0_scaffold00047.15, evm_27.TU.AmTr_v1.0_scaffold00047.170, evm_27.TU.AmTr_v1.0_scaffold00047.26, evm_27.TU.AmTr_v1.0_scaffold00048.10, evm_27.TU.AmTr_v1.0_scaffold00048.11, evm_27.TU.AmTr_v1.0_scaffold00048.121, evm_27.TU.AmTr_v1.0_scaffold00048.123, evm_27.TU.AmTr_v1.0_scaffold00048.125, evm_27.TU.AmTr_v1.0_scaffold00048.170, evm_27.TU.AmTr_v1.0_scaffold00048.172, evm_27.TU.AmTr_v1.0_scaffold00048.182, evm_27.TU.AmTr_v1.0_scaffold00048.19, evm_27.TU.AmTr_v1.0_scaffold00048.228, evm_27.TU.AmTr_v1.0_scaffold00048.48, evm_27.TU.AmTr_v1.0_scaffold00048.69, evm_27.TU.AmTr_v1.0_scaffold00048.81, evm_27.TU.AmTr_v1.0_scaffold00049.160, evm_27.TU.AmTr_v1.0_scaffold00049.239, evm_27.TU.AmTr_v1.0_scaffold00049.241, evm_27.TU.AmTr_v1.0_scaffold00049.31

Regulon: evm_27.TU.AmTr_v1.0_scaffold00010.457 targets
